# Protein modification > targeting peptide maturation > plastid

Organism: Physcomitrium patens
Source: MapMan bin assignment (PLAZA 5.0)

Protein modification > targeting peptide maturation > plastid > plastidial protease (EGY) (3):
- LOC112272743 (putative zinc metalloprotease EGY1, chloroplastic)
- LOC112274383 (putative zinc metalloprotease EGY1, chloroplastic)
- LOC112295172 (putative zinc metalloprotease EGY1, chloroplastic)

Protein modification > targeting peptide maturation > plastid > plastidial inner envelope protease (AraSP) (3):
LOC112287002, LOC112295010, LOC112296154

Protein modification > targeting peptide maturation > plastid > carboxy-terminal processing peptidase (CtpA) (4):
LOC112282883, LOC112286995, LOC112289757, LOC112293376

Protein modification > targeting peptide maturation > plastid > plastidic signal peptidase (PLSP/TPP) (3):
LOC112272926 LOC112275513 Pp3c23_7740

Protein modification > targeting peptide maturation > plastid > stromal processing peptidase (SPP) (1):
- LOC112293856 (stromal processing peptidase, chloroplastic)

Identifier: 18.11.3
Parent bin: Protein modification > targeting peptide maturation
Child terms with annotated genes: Protein modification > targeting peptide maturation > plastid > plastidial protease (EGY) (3); Protein modification > targeting peptide maturation > plastid > plastidial inner envelope protease (AraSP) (3); Protein modification > targeting peptide maturation > plastid > carboxy-terminal processing peptidase (CtpA) (4); Protein modification > targeting peptide maturation > plastid > plastidic signal peptidase (PLSP/TPP) (3); Protein modification > targeting peptide maturation > plastid > stromal processing peptidase (SPP) (1)
